Organism: Arcticibacterium luteifluviistationis. Proteins placed by automatic annotation (unreviewed entries).

Sub-pathway: L-leucine from 3-methyl-2-oxobutanoate
Step 1 of 4: 2-isopropylmalate synthase (EC 2.3.3.13). Genes: leuA (DJ013_02175, A0A2Z4G776)
  3-methyl-2-oxobutanoate + acetyl-CoA + H2O = (2S)-2-isopropylmalate + CoA + H(+) [RHEA:21524]
Step 2 of 4: 3-isopropylmalate dehydratase (EC 4.2.1.33). Genes: leuC (DJ013_16915, A0A2Z4GEK3), leuD (DJ013_16910, A0A2Z4GF18)
  (2R,3S)-3-isopropylmalate = (2S)-2-isopropylmalate [RHEA:32287]
Step 3 of 4: 3-isopropylmalate dehydrogenase (EC 1.1.1.85). Genes: leuB (DJ013_16900, A0A2Z4GEX7)
  (2R,3S)-3-isopropylmalate + NAD(+) = 4-methyl-2-oxopentanoate + CO2 + NADH [RHEA:32271]
Step 4 of 4: branched-chain-amino-acid transaminase (EC 2.6.1.42). Genes: DJ013_06125 (A0A2Z4G9C0)
  L-valine + 2-oxoglutarate = 3-methyl-2-oxobutanoate + L-glutamate [RHEA:24813]
  L-leucine + 2-oxoglutarate = 4-methyl-2-oxopentanoate + L-glutamate [RHEA:18321]
  L-isoleucine + 2-oxoglutarate = (S)-3-methyl-2-oxopentanoate + L-glutamate [RHEA:24801]

Pathway: L-leucine biosynthesis (amino-acid biosynthesis) in Arcticibacterium luteifluviistationis.
